Solute transport > carrier-mediated transport > APC superfamily > potassium cation transporter (HAK/KUP/KT)
Lolium perenne, MapMan bin assignment (PLAZA 5.0)

Identifier: 24.2.3.11
Parent bin: Solute transport > carrier-mediated transport > APC superfamily

Genes assigned to this bin (25):
V3.Lp_chr3_0G11366 V3.Lp_chr1_0G16608 V3.Lp_chr5_0G13960 V3.Lp_chr2_0G13518 V3.Lp_chr2_0G15096 V3.Lp_chr2_0G2678 V3.Lp_chr3_0G22996 V3.Lp_chr7_0.1G2830 V3.Lp_chr3_0G23166 V3.Lp_chr3_0G23386 V3.Lp_chr7_0.1G3688 V3.Lp_chr2_0G2988 V3.Lp_chr2_0G20976 V3.Lp_chr7_0.1G11366 V3.Lp_chr7_0.1G9910 V3.Lp_chr7_0.1G7268 V3.Lp_chr4_0G16924 V3.Lp_chr4_0G20870 V3.Lp_chr2_0G21048 V3.Lp_chr6_0G15188 V3.Lp_chr5_0G12048 V3.Lp_chr2_0G8038 V3.Lp_chr6_0G3766 V3.Lp_chr5_0G18652 V3.Lp_chr2_0G15104
